Pathway: Carbon fixation in photosynthetic organisms - Agarivorans sp. OAG1
KEGG pathway agar00710
Organism: Agarivorans sp. OAG1 (Prokaryotes > Bacteria > other Gammaproteobacteria > Agarivorans)
Projected from a reference pathway through KEGG orthologs, so not all of it need apply to this organism.
Class: Metabolism > Energy metabolism

## CAM (Crassulacean acid metabolism), dark (module M00168, complete in this genome)
(1) Phosphoenolpyruvate + CO2 => Oxaloacetate. Orthophosphate + Oxaloacetate <=> H2O + Phosphoenolpyruvate + CO2 (R00345, EC 4.1.1.31). Catalysed by phosphoenolpyruvate carboxylase: ppc (OAG1_36810).
(2) Oxaloacetate => (S)-Malate. (S)-Malate + NAD+ <=> Oxaloacetate + NADH + H+ (R00342, EC 1.1.1.37). Catalysed by malate dehydrogenase: mdh (OAG1_34880).

## Reductive pentose phosphate cycle (Calvin cycle) (module M00165, partly present)
(1) CO2 + D-Ribulose 1,5-bisphosphate => 3-Phospho-D-glycerate. Reaction R00024. No gene is listed for this step.
(2) 3-Phospho-D-glycerate => 3-Phospho-D-glyceroyl phosphate. ATP + 3-Phospho-D-glycerate <=> ADP + 3-Phospho-D-glyceroyl phosphate (R01512, EC 2.7.2.3). Catalysed by phosphoglycerate kinase: pgk (OAG1_34410).
(3) 3-Phospho-D-glyceroyl phosphate => D-Glyceraldehyde 3-phosphate. D-Glyceraldehyde 3-phosphate + Orthophosphate + NAD+ <=> 3-Phospho-D-glyceroyl phosphate + NADH + H+ (R01061, EC 1.2.1.12). Catalysed by glyceraldehyde 3-phosphate dehydrogenase (phosphorylating): gapA (OAG1_22110).
(4) D-Glyceraldehyde 3-phosphate <=> Glycerone phosphate (R01015, EC 5.3.1.1). Catalysed by triosephosphate isomerase (TIM): tpiA-1 (OAG1_21280).
(5) D-Glyceraldehyde 3-phosphate + Glycerone phosphate => D-Fructose 1,6-bisphosphate. D-Fructose 1,6-bisphosphate <=> Glycerone phosphate + D-Glyceraldehyde 3-phosphate (R01068, EC 4.1.2.13). Catalysed by fructose-bisphosphate aldolase, class II: fbaA (OAG1_34400).
(6) D-Fructose 1,6-bisphosphate => D-Fructose 6-phosphate. D-Fructose 1,6-bisphosphate + H2O <=> D-Fructose 6-phosphate + Orthophosphate (R00762, EC 3.1.3.11). Catalysed by fructose-1,6-bisphosphatase II: glpX (OAG1_37100); fructose-1,6-bisphosphatase I: fbp (OAG1_18610).
(7) D-Fructose 6-phosphate + D-Glyceraldehyde 3-phosphate <=> D-Erythrose 4-phosphate + D-Xylulose 5-phosphate (R01067, EC 2.2.1.1). Catalysed by transketolase: tkt (OAG1_34430), tkt1 (OAG1_38890).
(8) D-Erythrose 4-phosphate + Glycerone phosphate => Sedoheptulose 1,7-bisphosphate. Sedoheptulose 1,7-bisphosphate <=> Glycerone phosphate + D-Erythrose 4-phosphate (R01829, EC 4.1.2.13). Catalysed by fructose-bisphosphate aldolase, class II: fbaA.
(9) From the product of step 7: D-Erythrose 4-phosphate + D-Fructose 6-phosphate => Sedoheptulose 7-phosphate + D-Glyceraldehyde 3-phosphate. Sedoheptulose 7-phosphate + D-Glyceraldehyde 3-phosphate <=> D-Erythrose 4-phosphate + D-Fructose 6-phosphate (R08575, EC 2.2.1.2). Catalysed by transaldolase: tal (OAG1_38880).
(10) From the product of step 8: Sedoheptulose 1,7-bisphosphate => Sedoheptulose 7-phosphate. Reaction R01845. No gene is listed for this step.
(11) Sedoheptulose 7-phosphate + D-Glyceraldehyde 3-phosphate <=> D-Ribose 5-phosphate + D-Xylulose 5-phosphate (R01641, EC 2.2.1.1). Catalysed by transketolase: tkt, tkt1.
(12) D-Ribose 5-phosphate <=> D-Ribulose 5-phosphate (R01056, EC 5.3.1.6). Catalysed by ribose 5-phosphate isomerase A: rpiA (OAG1_33970).
(13) From the product of step 11: D-Xylulose 5-phosphate => D-Ribulose 5-phosphate. D-Ribulose 5-phosphate <=> D-Xylulose 5-phosphate (R01529, EC 5.1.3.1). Catalysed by ribulose-phosphate 3-epimerase: rpe (OAG1_36260).
(14) D-Ribulose 5-phosphate => D-Ribulose 1,5-bisphosphate. ATP + D-Ribulose 5-phosphate <=> ADP + D-Ribulose 1,5-bisphosphate (R01523, EC 2.7.1.19). Catalysed by phosphoribulokinase: OAG1_36150.

## Further reactions
* Oxaloacetate => Phosphoenolpyruvate. ATP + Oxaloacetate <=> ADP + Phosphoenolpyruvate + CO2 (R00341, EC 4.1.1.49). Catalysed by phosphoenolpyruvate carboxykinase (ATP): pckA (OAG1_02970).

## Modules complete in this genome
* CAM (Crassulacean acid metabolism), dark (M00168)
